Carbohydrate-active enzymes of one genome, by CAZy family (locus or protein name [GenBank protein]).
Glycoside Hydrolases (GH) in 52 proteins; GlycosylTransferases (GT) in 54 proteins; Polysaccharide Lyases (PL) in 5 proteins; Carbohydrate Esterases (CE) in 5 proteins; Carbohydrate-Binding Modules (CBM) in 9 proteins

GH1 (1): RMS29_023255 [XUX66198.1]
GH2 (2): RMS29_007325 [XUX64414.1]; RMS29_012790 [XUX62735.1]
GH3 (2): RMS29_007775 (NagZ) [XUX61817.1]; RMS29_018235 [XUX65274.1]
GH4 (2): RMS29_016000 [XUX64869.1]; RMS29_015975 [XUX64864.1]
GH8 (1): RMS29_021200 [XUX65829.1]
GH13 (3): RMS29_017475 (TreY) [XUX65128.1]; RMS29_002450 [XUX63521.1]; RMS29_010270 [XUX62277.1]
GH16 (2): RMS29_021045 [XUX65801.1]; RMS29_018020 [XUX65231.1]
GH19 (3): RMS29_028265 [XUX67285.1]; RMS29_004195 [XUX63840.1]; RMS29_001560 [XUX63362.1]
GH23 (8): RMS29_026615 [XUX66864.1]; RMS29_009370 [XUX62108.1]; RMS29_026885 [XUX67052.1]; RMS29_004635 [XUX63921.1]; RMS29_009395 [XUX62112.1]; RMS29_026865 [XUX67048.1]; RMS29_026595 [XUX66860.1]; RMS29_018910 [XUX65402.1]
GH25 (2): RMS29_000690 [XUX63198.1]; RMS29_009410 [XUX62115.1]
GH28 (1): RMS29_018735 [XUX65368.1]
GH32 (1): RMS29_004150 [XUX63834.1]
GH33 (1): RMS29_021345 [XUX65857.1]
GH36 (1): RMS29_018960 [XUX65411.1]
GH42 (1): RMS29_018970 [XUX65413.1]
GH43+CBM91 (1): RMS29_023270 [XUX66200.1]
GH51 (1): RMS29_022245 [XUX66357.1]
GH88 (1): RMS29_016600 [XUX64968.1]
GH102 (1): RMS29_014025 (MltA) [XUX62964.1]
GH103 (4): RMS29_019680 [XUX65550.1]; RMS29_009415 [XUX62116.1]; RMS29_014630 [XUX63068.1]; RMS29_011495 [XUX64560.1]
GH144 (1): RMS29_019725 [XUX65559.1]
GH148 (1): RMS29_019200 [XUX65457.1]
GH154 (1): RMS29_016620 [XUX64972.1]
GHnc (3): RMS29_002095 [XUX63459.1]; RMS29_010970 [XUX64552.1]; RMS29_004285 [XUX63856.1]
GT1 (2): RMS29_012870 [XUX62750.1]; RMS29_012860 [XUX62748.1]
GT2 (12): RMS29_001640 [XUX63376.1]; RMS29_017205 [XUX65081.1]; RMS29_021025 [XUX65797.1]; RMS29_021030 [XUX65798.1]; RMS29_014715 [XUX64663.1]; RMS29_021190 (BcsA) [XUX65827.1]; RMS29_021035 [XUX65799.1]; RMS29_019205 [XUX65458.1]; RMS29_014775 (fragment) [XUX64674.1]; RMS29_021070 [XUX65806.1]; RMS29_004510 [XUX63897.1]; RMS29_021060 [XUX65804.1]
GT4 (14): RMS29_009720 [XUX62175.1]; RMS29_019530 [XUX65520.1]; RMS29_014765 [XUX64672.1]; RMS29_012825 [XUX64575.1]; RMS29_012865 [XUX62749.1]; RMS29_002630 [XUX63554.1]; RMS29_019535 [XUX65521.1]; RMS29_019155 [XUX65448.1]; RMS29_019520 [XUX65518.1]; RMS29_011150 [XUX62439.1]; RMS29_019525 [XUX65519.1]; RMS29_019170 [XUX65451.1]; RMS29_010280 [XUX62279.1]; RMS29_009725 [XUX62176.1]
GT4+GH1 (1): RMS29_011155 [XUX62440.1]
GT5 (1): RMS29_011730 (GlgA) [XUX62544.1]
GT11 (1): RMS29_009760 [XUX62183.1]
GT14 (1): RMS29_019220 [XUX65461.1]
GT19 (1): RMS29_007390 (LpxB) [XUX64427.1]
GT25 (3): RMS29_009160 [XUX62068.1]; RMS29_009730 [XUX62177.1]; RMS29_009765 (fragment) [XUX62184.1]
GT28 (1): RMS29_009305 (MurG) [XUX62096.1]
GT30 (1): RMS29_002790 (WaaA) [XUX63580.1]
GT35 (1): RMS29_011715 [XUX62541.1]
GT41 (2): RMS29_002015 [XUX63443.1]; RMS29_002045 [XUX63449.1]
GT51 (5): RMS29_006690 [XUX64296.1]; RMS29_013315 (MtgA) [XUX62833.1]; RMS29_004095 [XUX63823.1]; RMS29_014575 [XUX63058.1]; RMS29_018795 (PbpC) [XUX65380.1]
GT83 (1): RMS29_021110 [XUX65814.1]
GT84+GH189+GH94 (1): RMS29_013395 [XUX62849.1]
GT107 (1): RMS29_014780 [XUX64675.1]
GT119 (1): RMS29_009310 (FtsW) [XUX62097.1]
GTnc (4): RMS29_011140 [XUX62438.1]; RMS29_009745 (fragment) [XUX62180.1]; RMS29_021040 [XUX65800.1]; RMS29_002930 [XUX63607.1]
PL5 (2): RMS29_023745 [XUX66519.1]; RMS29_017155 [XUX65071.1]
PL15 (1): RMS29_024475 [XUX66650.1]
PL33 (1): RMS29_016585 [XUX64965.1]
PLnc (1): RMS29_013925 [XUX62946.1]
CE4 (2): RMS29_010445 (PuuE) [XUX62309.1]; RMS29_010835 [XUX62383.1]
CE9 (2): RMS29_016480 (NagA) [XUX64948.1]; RMS29_020545 (NagA) [XUX66336.1]
CE11 (1): RMS29_009265 (LpxC) [XUX62088.1]
CBM48+GH13 (4): RMS29_021625 (TreZ) [XUX65912.1]; RMS29_011740 (GlgX) [XUX62546.1]; RMS29_011720 (GlgB) [XUX62542.1]; RMS29_008435 (GlgX) [XUX61938.1]
CBM50 (2): RMS29_011635 [XUX62527.1]; RMS29_004850 [XUX63960.1]
CBM50+CBM50 (1): RMS29_007730 [XUX61809.1]
CBMnc (1): RMS29_004555 [XUX63906.1]

The entry described above is Agrobacterium rosae rho-14.1.